Organism: Peptostreptococcus russellii. Proteins placed by automatic annotation (unreviewed entries).

Sub-pathway: propanoate from L-threonine
Step 1 of 4: threonine ammonia-lyase (EC 4.3.1.19). Genes: SAMN05216454_102167 (A0A1H8FND8), UF10_05540 (A0A2P7Q097)
  L-threonine = 2-oxobutanoate + NH4(+) [RHEA:22108]

Pathway: L-threonine degradation via propanoate pathway (amino-acid degradation) in Peptostreptococcus russellii.
